GNB1, GNGT1

Organism: Bos taurus

Regulation:
C-X-C chemokine receptor type 4 activates (+) GNB1, GNGT1
GNB1, GNGT1 activates (+) GTPase HRas
GNB1, GNGT1 activates (+) Phosphatidylinositol 4-phosphate 3-kinase C2 domain-containing subunit gamma
GNB1, GNGT1 activates (+) PI3K

Subunits:
Guanine nucleotide-binding protein G(I)/G(S)/G(T) subunit beta-1 (GNB1, UniProt Q3MHF1). Guanine nucleotide-binding proteins (G proteins) are involved as a modulator or transducer in various transmembrane signaling systems. The beta and gamma chains are required for the GTPase activity, for replacement of GDP by GTP, and for G protein-effector interaction.
Guanine nucleotide-binding protein G(T) subunit gamma-T1 (GNGT1, UniProt P02698). Guanine nucleotide-binding proteins (G proteins) are involved as a modulator or transducer in various transmembrane signaling systems. The beta and gamma chains are required for the GTPase activity, for replacement of GDP by GTP, and for G protein-effector interaction.